NAD Metabolism in Jiangella gansuensis DSM 44835
Subsystem of EMBL GEMs Jiangella gansuensis DSM 44835, a genome-scale metabolic model of Jiangella gansuensis DSM 44835. It holds 3 reactions and 2 genes.
The model file names no subsystems; reactions are grouped by the subsystem or pathway that their identifiers have in BiGG, VMH, KEGG or MetaCyc, so a group may be only a fragment of its pathway.

reaction | equation | compartment | EC | gene rule | PMID
Nicotinate-mononucleotide adenylyltransferase | ATP + Deamino-NAD+ + L-Glutamine + H2O => AMP + L-Glutamate + H+ + NAD+ + Diphosphate | cytosol | 6.3.5.1 | WP_084469801.1 | -
Nicotinamide ribonucleotide phosphohydrolase | H2O + NMN => Phosphate + N Ribosylnicotinamide C11H15N2O5 | cytosol | 3.1.3.5 | - | -
Purine nucleoside phosphorylase | Phosphate + N Ribosylnicotinamide C11H15N2O5 <=> H+ + Nicotinamide + Alpha-D-Ribose 1-phosphate | cytosol | 2.4.2.1 | WP_026875116.1 | -